Pathway: Viral life cycle - HIV-1 - Tatumella ptyseos
KEGG pathway tpty03250
Organism: Tatumella ptyseos (Prokaryotes > Bacteria > Enterobacteria > Tatumella)
The steps and any description are KEGG's general ones. This genome's genes are matched to them by orthology.
Class: Genetic Information Processing > Information processing in viruses

Genes:
  ppiA (NCTC11468_00094): Peptidyl-prolyl cis-trans isomerase A precursor [K03767; EC 5.2.1.8]
